Methane metabolism - Methylobacterium tardum
KEGG pathway mtad00680
Organism: Methylobacterium tardum (Prokaryotes > Bacteria > Alphaproteobacteria > Methylobacterium)
Projected from a reference pathway through KEGG orthologs, so not all of it need apply to this organism.
Class: Metabolism > Energy metabolism

Formaldehyde assimilation, serine pathway (module M00346, complete in this genome)
1) Glycine => L-Serine. 5,10-Methylenetetrahydrofolate + Glycine + H2O <=> Tetrahydrofolate + L-Serine (R00945, EC 2.1.2.1). Catalysed by glycine hydroxymethyltransferase: M6G65_28275.
2) L-Serine => Hydroxypyruvate. L-Serine + Glyoxylate <=> Hydroxypyruvate + Glycine (R00588, EC 2.6.1.45). Catalysed by alanine-glyoxylate transaminase / serine-glyoxylate transaminase / serine-pyruvate transaminase: M6G65_20455.
3) Hydroxypyruvate => D-Glycerate. D-Glycerate + NAD+ <=> Hydroxypyruvate + NADH + H+ (R01388, EC 1.1.1.29). Catalysed by glycerate dehydrogenase: M6G65_20450.
4) D-Glycerate => 2-Phospho-D-glycerate. D-Glycerate + ATP <=> 2-Phospho-D-glycerate + ADP (R08572, EC 2.7.1.165). Catalysed by glycerate 2-kinase: M6G65_00675.
5) 2-Phospho-D-glycerate <=> Phosphoenolpyruvate. 2-Phospho-D-glycerate <=> Phosphoenolpyruvate + H2O (R00658, EC 4.2.1.11). Catalysed by enolase 1/2/3: eno (M6G65_03925).
6) Phosphoenolpyruvate => Oxaloacetate. Orthophosphate + Oxaloacetate <=> H2O + Phosphoenolpyruvate + CO2 (R00345, EC 4.1.1.31). Catalysed by phosphoenolpyruvate carboxylase: M6G65_20425, M6G65_30175.
7) Oxaloacetate => (S)-Malate. (S)-Malate + NAD+ <=> Oxaloacetate + NADH + H+ (R00342, EC 1.1.1.37). Catalysed by malate dehydrogenase: mdh (M6G65_03595).
8) (S)-Malate => L-Malyl-CoA. ATP + (S)-Malate + CoA <=> ADP + Orthophosphate + L-Malyl-CoA (R01256, EC 6.2.1.9). Catalysed by malate-CoA ligase subunit alpha: sucD (M6G65_20430); malate-CoA ligase subunit beta: M6G65_20435.
9) L-Malyl-CoA => Glyoxylate. L-Malyl-CoA <=> Acetyl-CoA + Glyoxylate (R00473, EC 4.1.3.24). Catalysed by malyl-CoA/(S)-citramalyl-CoA lyase: M6G65_09600, M6G65_20420.
10) Glyoxylate => Glycine. Reaction R00588 (M6G65_20455), as in step 2 of module M00346.

Serine biosynthesis, glycerate-3P => serine (module M00020, complete in this genome)
1) 3-Phospho-D-glycerate => 3-Phosphonooxypyruvate. 3-Phospho-D-glycerate + NAD+ <=> 3-Phosphonooxypyruvate + NADH + H+ (R01513, EC 1.1.1.95). Catalysed by D-3-phosphoglycerate dehydrogenase / 2-oxoglutarate reductase: serA (M6G65_01650), M6G65_08000, serA (M6G65_08755), M6G65_24625, M6G65_31480.
2) 3-Phosphonooxypyruvate => O-Phospho-L-serine. O-Phospho-L-serine + 2-Oxoglutarate <=> 3-Phosphonooxypyruvate + L-Glutamate (R04173, EC 2.6.1.52). Catalysed by phosphoserine aminotransferase: M6G65_20220.
3) O-Phospho-L-serine => L-Serine. O-Phospho-L-serine + H2O <=> L-Serine + Orthophosphate (R00582, EC 3.1.3.3). Catalysed by phosphoserine phosphatase: serB (M6G65_23080).

Further reactions
* CO2 => Formylmethanofuran. Formylmethanofuran + 2 Oxidized ferredoxin + H2O <=> Methanofuran + 2 Reduced ferredoxin + CO2 + 2 H+ (R03015, EC 1.2.7.12). Catalysed by formylmethanofuran dehydrogenase subunit A: M6G65_13690; formylmethanofuran dehydrogenase subunit B: M6G65_13685; formylmethanofuran dehydrogenase subunit C: M6G65_13700.
* Formylmethanofuran => 5-Formyl-5,6,7,8-tetrahydromethanopterin. Formylmethanofuran + 5,6,7,8-Tetrahydromethanopterin <=> Methanofuran + 5-Formyl-5,6,7,8-tetrahydromethanopterin (R03390, EC 2.3.1.101). Catalysed by formylmethanofuran--tetrahydromethanopterin N-formyltransferase: fhcD (M6G65_13695).
* 5-Formyl-5,6,7,8-tetrahydromethanopterin <=> 5,10-Methenyltetrahydromethanopterin. 5,10-Methenyltetrahydromethanopterin + H2O <=> 5-Formyl-5,6,7,8-tetrahydromethanopterin + H+ (R03464, EC 3.5.4.27). Catalysed by methenyltetrahydromethanopterin cyclohydrolase: mch (M6G65_13665).
* Acetate <=> Acetyl-CoA. ATP + Acetate + CoA <=> AMP + Diphosphate + Acetyl-CoA (R00235, EC 6.2.1.1). Catalysed by acetyl-CoA synthetase: acs (M6G65_19210), M6G65_22790.
* [5-(Aminomethyl)furan-3-yl]methyl phosphate => [5-(Aminomethyl)furan-3-yl]methyl diphosphate. [5-(Aminomethyl)furan-3-yl]methyl phosphate + ATP <=> [5-(Aminomethyl)furan-3-yl]methyl diphosphate + ADP (R11039, EC 2.7.4.31). Catalysed by 5-(aminomethyl)-3-furanmethanol phosphate kinase: M6G65_16185.
* (2R)-3-Sulfolactate => 3-Sulfopyruvate. (2R)-3-Sulfolactate + NAD+ <=> 3-Sulfopyruvate + NADH + H+ (R07136, EC 1.1.1.37). Catalysed by malate dehydrogenase: mdh.
* Glycerone phosphate <=> D-Fructose 1,6-bisphosphate. D-Fructose 1,6-bisphosphate <=> Glycerone phosphate + D-Glyceraldehyde 3-phosphate (R01068, EC 4.1.2.13). Catalysed by fructose-bisphosphate aldolase, class II: fba (M6G65_00830); fructose-bisphosphate aldolase, class I: M6G65_10560.
* D-Fructose 1,6-bisphosphate => D-Fructose 6-phosphate. D-Fructose 1,6-bisphosphate + H2O <=> D-Fructose 6-phosphate + Orthophosphate (R00762, EC 3.1.3.11). Catalysed by fructose-1,6-bisphosphatase II / sedoheptulose-1,7-bisphosphatase: glpX (M6G65_17950).
* Methanol => Formaldehyde. Methanol + 2 Ferricytochrome cL <=> Formaldehyde + 2 Ferrocytochrome cL + 2 H+ (R01146, EC 1.1.2.10). Catalysed by lanthanide-dependent methanol dehydrogenase: M6G65_04760, M6G65_13775.
* L-Serine => 5,10-Methylenetetrahydromethanopterin. L-Serine + 5,6,7,8-Tetrahydromethanopterin <=> 5,10-Methylenetetrahydromethanopterin + Glycine + H2O (R09099, EC 2.1.2.1). Catalysed by glycine hydroxymethyltransferase: M6G65_28275.
* 5,10-Methylenetetrahydromethanopterin => 5,10-Methenyltetrahydromethanopterin. 5,10-Methylenetetrahydromethanopterin + NADP+ <=> 5,10-Methenyltetrahydromethanopterin + NADPH (R08059, EC 1.5.1.-). Catalysed by methylenetetrahydrofolate/methylenetetrahydromethanopterin dehydrogenase (NADP+): M6G65_20445; methylene-tetrahydromethanopterin dehydrogenase: M6G65_13675.
* 2-Phospho-D-glycerate <=> 3-Phospho-D-glycerate (R01518, EC 5.4.2.11, 5.4.2.12). Catalysed by 2,3-bisphosphoglycerate-dependent phosphoglycerate mutase: M6G65_00610, M6G65_17820; 2,3-bisphosphoglycerate-independent phosphoglycerate mutase: gpmI (M6G65_23190).
* Formate => CO2. Formate + NAD+ <=> H+ + CO2 + NADH (R00519, EC 1.17.1.9). Catalysed by formate dehydrogenase major subunit: fdnG (M6G65_05895), fdhF (M6G65_21195), M6G65_29440, fdhF (M6G65_29510); formate dehydrogenase iron-sulfur subunit: fdxH (M6G65_05890), M6G65_14535, M6G65_21200, fdh3B (M6G65_29445); formate dehydrogenase subunit delta: M6G65_21190; formate dehydrogenase subunit gamma: M6G65_05885, M6G65_21205, M6G65_29450.
* Formylmethanofuran => Formate. Formylmethanofuran + H2O <=> Formate + Methanofuran (R08060, EC 1.2.7.12). Catalysed by formylmethanofuran dehydrogenase subunit A: M6G65_13690; formylmethanofuran dehydrogenase subunit B: M6G65_13685; formylmethanofuran dehydrogenase subunit C: M6G65_13700.
* 5,6,7,8-Tetrahydromethanopterin + Formaldehyde => 5,10-Methylenetetrahydromethanopterin. 5,6,7,8-Tetrahydromethanopterin + Formaldehyde <=> 5,10-Methylenetetrahydromethanopterin + H2O (R08058, EC 4.2.1.147). Catalysed by 5,6,7,8-tetrahydromethanopterin hydro-lyase: fae (M6G65_10850), fae (M6G65_13650), M6G65_20260.
* Methylamine => N-Methyl-L-glutamate. Methylamine + L-Glutamate <=> Ammonia + N-Methyl-L-glutamate (R01586, EC 2.1.1.21). Catalysed by methylamine---glutamate N-methyltransferase subunit B: M6G65_25810; methylamine---glutamate N-methyltransferase subunit C: M6G65_25805.

Modules complete in this genome
* Serine biosynthesis, glycerate-3P => serine (M00020)
* Formaldehyde assimilation, serine pathway (M00346)
